cGMP effects

Organism: Rattus norvegicus
Source: Reactome R-RNO-418457

Inferred computationally, by protein orthology, from the curated human pathway; names of forms and residue numbers follow that pathway's proteins.

Parent pathway: Nitric oxide stimulates guanylate cyclase

References, PMID: 14597579, 9722588, 10605732, 10318772, 11522789, 12526795, 7913615, 2154470, 2545495

Steps (the source gives no order):

Step 1: PKG1 phosphorylates IRAG:IP3R1 inhibiting IP3-stimulated Ca2+ release
Inputs: IRAG:ITPR1
Outputs: Phosphorylated IRAG:IP3 receptor type 1
Takes place in: platelet dense tubular network membrane
Catalysed by: cGKs [cytosol], cGMP-dependent protein kinase activity (EC 2.7.11.12)
Where:
  IRAG:ITPR1 = complex of ITPR1, Irag1
  Phosphorylated IRAG:IP3 receptor type 1 = complex of ITPR1, phospho-Irag1
  phospho-Irag1: with O-phospho-L-serine at 676, O-phospho-L-serine at 689
  cGKs = any of PRKG1-1, PRKG2
References, PMID: 16990611

Step 2: cGMP is degraded by PDEs
Inputs: cGMP
Outputs: GMP
Takes place in: cytosol
Catalysed by: cGMP phosphodiesterases, 3',5'-cyclic-GMP phosphodiesterase activity (EC 3.1.4.35)
Where:
  cGMP = 3',5'-cyclic GMP(1-)
  GMP = guanosine 5'-monophosphate(2-)
  cGMP phosphodiesterases = any of Phosphodiesterases, cyclic GMP-selective, Phosphodiesterases, dual (cAMP, cGMP) activity
  Phosphodiesterases, cyclic GMP-selective = any of PDE5A, PDE9A
  Phosphodiesterases, dual (cAMP, cGMP) activity = any of PDE1A, activated PDE1B (Pde1b), PDE2A, PDE10A, PDE11A
References, PMID: 17307970, 8557689

Participating genes (11): Irag1, Itpr1, Pde10a, Pde11a, Pde1a, Pde1b, Pde2a, Pde5a, Pde9a, Prkg1, Prkg2